Lipoprotein biosynthesis (diacylglyceryl transfer) in Novosphingobium marinum

Class: Protein modification. Proteins placed by automatic annotation (unreviewed entries).

Member: phosphatidylglycerol--prolipoprotein diacylglyceryl transferase (EC 2.5.1.145). Genes: lgt (FHS75_001093, A0A7Z0BT30)
  L-cysteinyl-[prolipoprotein] + a 1,2-diacyl-sn-glycero-3-phospho-(1'-sn-glycerol) = an S-1,2-diacyl-sn-glyceryl-L-cysteinyl-[prolipoprotein] + sn-glycerol 1-phosphate + H(+) [RHEA:56712]
